L-histidine biosynthesis in Duganella rivi

Class: Amino-acid biosynthesis. Proteins placed by automatic annotation (unreviewed entries).

Sub-pathway: L-histidine from 5-phospho-alpha-D-ribose 1-diphosphate
Step 1 of 9: ATP phosphoribosyltransferase (EC 2.4.2.17). Genes: hisG (GTP45_22490, A0A7X4GUV5)
  1-(5-phospho-beta-D-ribosyl)-ATP + diphosphate = 5-phospho-alpha-D-ribose 1-diphosphate + ATP [RHEA:18473]
Step 2 of 9: phosphoribosyl-ATP diphosphatase (EC 3.6.1.31). Genes: hisE (GTP45_22535, A0A7X4GVY4)
  1-(5-phospho-beta-D-ribosyl)-ATP + H2O = 1-(5-phospho-beta-D-ribosyl)-5'-AMP + diphosphate + H(+) [RHEA:22828]
Step 3 of 9: phosphoribosyl-AMP cyclohydrolase (EC 3.5.4.19); phosphoribosyl-ATP diphosphatase (EC 3.6.1.31). Genes: hisI (GTP45_22530, A0A7X4GTU5)
  1-(5-phospho-beta-D-ribosyl)-5'-AMP + H2O = 1-(5-phospho-beta-D-ribosyl)-5-[(5-phospho-beta-D-ribosylamino)methylideneamino]imidazole-4-carboxamide [RHEA:20049]
  1-(5-phospho-beta-D-ribosyl)-ATP + H2O = 1-(5-phospho-beta-D-ribosyl)-5'-AMP + diphosphate + H(+) [RHEA:22828]
Step 4 of 9: 1-(5-phosphoribosyl)-5-[(5-phosphoribosylamino)methylideneamino]imidazole-4-carboxamide isomerase (EC 5.3.1.16). Genes: hisA (GTP45_22520, A0A7X4GTX2)
  1-(5-phospho-beta-D-ribosyl)-5-[(5-phospho-beta-D-ribosylamino)methylideneamino]imidazole-4-carboxamide = 5-[(5-phospho-1-deoxy-D-ribulos-1-ylimino)methylamino]-1-(5-phospho-beta-D-ribosyl)imidazole-4-carboxamide [RHEA:15469]
Step 5 of 9: imidazole glycerol-phosphate synthase (EC 4.3.2.10). Genes: hisF (GTP45_22525, A0A7X4GTV6)
  5-[(5-phospho-1-deoxy-D-ribulos-1-ylimino)methylamino]-1-(5-phospho-beta-D-ribosyl)imidazole-4-carboxamide + L-glutamine = D-erythro-1-(imidazol-4-yl)glycerol 3-phosphate + 5-amino-1-(5-phospho-beta-D-ribosyl)imidazole-4-carboxamide + L-glutamate + H(+) [RHEA:24793]
Step 5 of 9: imidazole glycerol-phosphate synthase (EC 4.3.2.10); glutaminase (EC 3.5.1.2). Genes: hisH (GTP45_22515, A0A7X4KDU6)
  5-[(5-phospho-1-deoxy-D-ribulos-1-ylimino)methylamino]-1-(5-phospho-beta-D-ribosyl)imidazole-4-carboxamide + L-glutamine = D-erythro-1-(imidazol-4-yl)glycerol 3-phosphate + 5-amino-1-(5-phospho-beta-D-ribosyl)imidazole-4-carboxamide + L-glutamate + H(+) [RHEA:24793]
  L-glutamine + H2O = L-glutamate + NH4(+) [RHEA:15889]
Step 6 of 9: imidazoleglycerol-phosphate dehydratase (EC 4.2.1.19). Genes: hisB (GTP45_22510, A0A7X4KDN7)
  D-erythro-1-(imidazol-4-yl)glycerol 3-phosphate = 3-(imidazol-4-yl)-2-oxopropyl phosphate + H2O [RHEA:11040]
Step 7 of 9: histidinol-phosphate transaminase (EC 2.6.1.9). Genes: hisC (GTP45_00825, A0A7X4GLQ5), hisC (GTP45_12235, A0A7X4KC43), hisC (GTP45_22505, A0A7X4KEK4)
  L-histidinol phosphate + 2-oxoglutarate = 3-(imidazol-4-yl)-2-oxopropyl phosphate + L-glutamate [RHEA:23744]
Step 9 of 9: histidinol dehydrogenase (EC 1.1.1.23). Genes: hisD (GTP45_22495, A0A7X4KCT9)
  L-histidinol + 2 NAD(+) + H2O = L-histidine + 2 NADH + 3 H(+) [RHEA:20641]

Not placed at a step:
Other members. Genes: hisZ (GTP45_05685, A0A7X4GMQ6)
